Thiamine diphosphate biosynthesis in Rhodobacter aestuarii

Class: Cofactor biosynthesis. Proteins placed by automatic annotation (unreviewed entries).

Sub-pathway: 4-methyl-5-(2-phosphoethyl)-thiazole from 5-(2-hydroxyethyl)-4-methylthiazole
Step 1 of 1: hydroxyethylthiazole kinase (EC 2.7.1.50). Genes: thiM (SAMN05421580_101205, A0A1N7J059)
  5-(2-hydroxyethyl)-4-methylthiazole + ATP = 4-methyl-5-(2-phosphooxyethyl)-thiazole + ADP + H(+) [RHEA:24212]

Sub-pathway: thiamine phosphate from 4-amino-2-methyl-5-diphosphomethylpyrimidine and 4-methyl-5-(2-phosphoethyl)-thiazole
Step 1 of 1: thiamine phosphate synthase (EC 2.5.1.3). Genes: thiE (SAMN05421580_101206, A0A1N7J0I5)
  4-methyl-5-(2-phosphooxyethyl)-thiazole + 4-amino-2-methyl-5-(diphosphooxymethyl)pyrimidine + H(+) = thiamine phosphate + diphosphate [RHEA:22328]
  2-(2-carboxy-4-methylthiazol-5-yl)ethyl phosphate + 4-amino-2-methyl-5-(diphosphooxymethyl)pyrimidine + 2 H(+) = thiamine phosphate + CO2 + diphosphate [RHEA:47848]
  2-[(2R,5Z)-2-carboxy-4-methylthiazol-5(2H)-ylidene]ethyl phosphate + 4-amino-2-methyl-5-(diphosphooxymethyl)pyrimidine + 2 H(+) = thiamine phosphate + CO2 + diphosphate [RHEA:47844]

Not placed at a step:
Other members. Genes: SAMN05421580_101207 (A0A1N7J079)
